Galactarate degradation in Rahnella contaminans

Class: Carbohydrate acid metabolism. Proteins placed by automatic annotation (unreviewed entries).

Sub-pathway: D-glycerate from galactarate
Step 1 of 3: galactarate dehydratase (EC 4.2.1.42). Genes: garD (GW579_20720, A0A6M2B9E5)
  galactarate = 5-dehydro-4-deoxy-D-glucarate + H2O [RHEA:16005]
Step 2 of 3: 2-dehydro-3-deoxyglucarate aldolase (EC 4.1.2.20). Genes: garL (GW579_20725, A0A6M2B858)
  2-dehydro-3-deoxy-D-glucarate = 2-hydroxy-3-oxopropanoate + pyruvate [RHEA:10268]
  5-dehydro-4-deoxy-D-glucarate = 2-hydroxy-3-oxopropanoate + pyruvate [RHEA:27726]
  D-glyceraldehyde + pyruvate = 2-dehydro-3-deoxy-L-galactonate [RHEA:80055]
Step 3 of 3: 2-hydroxy-3-oxopropionate reductase (EC 1.1.1.60). Genes: garR (GW579_20730, A0A6M2BAC4)
  (R)-glycerate + NADP(+) = 2-hydroxy-3-oxopropanoate + NADPH + H(+) [RHEA:18841]
  (R)-glycerate + NAD(+) = 2-hydroxy-3-oxopropanoate + NADH + H(+) [RHEA:18845]
